A KEGG organism pathway
Organism: Leishmania infantum (Eukaryotes > Protists > Euglenozoa > Kinetoplasts)
Projected from a reference pathway through KEGG orthologs, so not all of it need apply to this organism.

Reactions
Phenylpyruvate <=> L-Phenylalanine. L-Phenylalanine + 2-Oxoglutarate <=> Phenylpyruvate + L-Glutamate (R00694, EC 2.6.1.1, 2.6.1.5). Catalysed by tyrosine aminotransferase: TAT (LINJ_36_2490); aspartate aminotransferase, cytoplasmic: LINJ_35_0840; aspartate aminotransferase, mitochondrial: LINJ_24_0370.
Phenylpyruvate <=> 2-Hydroxy-3-phenylpropenoate (R01378, EC 5.3.2.1). Catalysed by phenylpyruvate tautomerase: MIF1 (LINJ_33_1840).
L-Phenylalanine => L-Tyrosine. Tetrahydrobiopterin + L-Phenylalanine + Oxygen <=> Dihydrobiopterin + L-Tyrosine + H2O (R01795, EC 1.14.16.1). Catalysed by phenylalanine-4-hydroxylase: PAH (LINJ_28_1390).

Name of this pathway: Phenylalanine metabolism - Leishmania infantum
KEGG pathway lif00360
Class: Metabolism > Amino acid metabolism
